# Amino acid metabolism > biosynthesis > aspartate family > aspartate-derived amino acids > lysine > diaminopimelate decarboxylase

Organism: Davidia involucrata
Source: MapMan bin assignment (PLAZA 5.0)

Genes assigned to this bin (2):
- Dinv23495
- Dinv42045

Identifier: 4.1.2.2.3.5
Parent bin: Amino acid metabolism > biosynthesis > aspartate family > aspartate-derived amino acids > lysine
